# Slc28a2b
Organism: Mus musculus (translated from human by orthology)
Identifier: A2AWR5

Regulation collected from pathway and interaction resources:
Myc (Myc proto-oncogene protein) induces transcription of Slc28a2b [DoRothEA-A, HTRI, HTRIdb, RegNetwork, TRED, DoRothEA confidence A; PMID 12747840]